A KEGG organism pathway
Organism: Pseudonaja textilis (eastern brown snake) (Eukaryotes > Animals > Reptiles > Squamata)
Derived from the reference map by orthology, which does not show that the pathway is active here.

## Interactions and regulation (reference wiring, genes placed by orthology)
- Key: -> activation, -| inhibition, => induced expression, =| repressed expression, --- binding, -+- dissociation, ..> indirect effect, -/- lost interaction, ... state change.
- GSK3B -| CCND1/CCND3 (phosphorylation)
- the complex of RBL1 + TFDP1 =| MYC
- MYC -| ZBTB17
- ZBTB17 => 113448046 [CDKN2B]
- 113448046 [CDKN2B] -| the complex of CDK4/CDK6 + CCND1/CCND3
- the complex of CDK4/CDK6 + CCND1/CCND3 -| RBL1/RBL2; RB1 (phosphorylation)
- RBL1/RBL2 -+- TFDP1
- RB1 -+- the complex of TFDP1 + E2F1/E2F2/E2F3
- the complex of TFDP1 + E2F1/E2F2/E2F3 => CCNE2/CCNE1
- the complex of SMAD4 + SMAD2/SMAD3 => 113448046 [CDKN2B]; CDKN1A/113446990 [CDKN1A]
- the complex of SMAD4 + SMAD2/SMAD3 =| MYC
- CDKN1A/113446990 [CDKN1A] -| the complex of CDK4/CDK6 + CCND1/CCND3; the complex of CDK2 + CCNE2/CCNE1; the complex of CDK2 + CCNA2/CCNA1
- the complex of CDK2 + CCNE2/CCNE1 -| CDKN1B/CDKN1C; RB1 (phosphorylation)
- CDKN1B/CDKN1C --- the complex of CDK4/CDK6 + CCND1/CCND3
- CDKN1B/CDKN1C -| the complex of CDK2 + CCNA2/CCNA1
- the complex of CDK2 + CCNA2/CCNA1 -| CDC6; RB1; E2F1/E2F2/E2F3; FZR1 (phosphorylation)
- TGFB1/TGFB2/TGFB3 -> SMAD2/SMAD3 (indirect effect)
- the complex of SKP1/CUL1/RBX1 + SKP2 -| CDKN1B/CDKN1C; CDKN1A/113446990 [CDKN1A] (ubiquitination)
- 113448044 [CDKN2A] -| MDM2
- MDM2 -| RB1; TP53
- TP53 => CDKN1A/113446990 [CDKN1A]; GADD45A/GADD45G/GADD45B; SFN
- GADD45A/GADD45G/GADD45B -> PCNA
- GADD45A/GADD45G/GADD45B -| CCNB1/CCNB3
- PCNA -| the complex of CDK4/CDK6 + CCND1/CCND3
- SFN -| CCNB1/CCNB3
- EP300/CREBBP -> TP53
- PRKDC -> TP53 (phosphorylation)
- ATM/ATR -> TP53; CHEK1/CHEK2 (phosphorylation)
- CHEK1/CHEK2 -> TP53 (phosphorylation)
- CHEK1/CHEK2 -| CDC25A; CDC25B/CDC25C (phosphorylation)
- CDC25A -> CDK4/CDK6; CDK2; CDK1 (dephosphorylation)
- CDC25B/CDC25C -> CDK1 (dephosphorylation)
- TTK -> MAD1L1 (phosphorylation)
- MAD1L1 -> MAD2L1/MAD2L2
- 113448044 [CDKN2A] -| the complex of CDK4/CDK6 + CCND1/CCND3
- CDKN2C -| the complex of CDK4/CDK6 + CCND1/CCND3
- CDKN2D -| the complex of CDK4/CDK6 + CCND1/CCND3
- YWHAQ group (YWHAQ, YWHAB, YWHAZ, YWHAE, YWHAG) --- CDC25B/CDC25C
- the complex of BUB1B + MAD2L1/MAD2L2 + BUB3 -| ANAPC1 group (ANAPC1, ANAPC2, CDC27, ANAPC5, CDC16, ANAPC7, CDC23, ANAPC10, ANAPC11, CDC26, ANAPC13, ANAPC15, ANAPC16, 113452754 [APC7])
- the complex of CDC20 + ANAPC1 group -| PTTG1 (ubiquitination)
- the complex of CDC20 + ANAPC1 group -> the complex of FZR1 + ANAPC1 group (indirect effect)
- PTTG1 -| ESPL1
- ESPL1 -| the complex of SMC3 + STAG1/STAG2/113440889 [STAG1_2] + RAD21 + SMC1B/SMC1A
- the complex of FZR1 + ANAPC1 group -| PLK1 (ubiquitination)
- PLK1 -> CDC25B/CDC25C (phosphorylation)
- PLK1 -| PKMYT1 (phosphorylation)
- PKMYT1 -| CDK1 (phosphorylation)
- the complex of CDK7 + CCNH -> CDK1; CDK2 (phosphorylation)
- the complex of CDK1 + CCNA2/CCNA1 phosphorylates RB1
- the complex of CDK1 + CCNB1/CCNB3 -> PLK1 (phosphorylation)
- the complex of SKP1/CUL1/RBX1 + SKP2 -| the complex of CDK2 + CCNE2/CCNE1 (ubiquitination)
- ABL1 --- RB1
- HDAC1/HDAC2 --- RB1
- WEE1/WEE2 -| CDK1 (phosphorylation)
- the complex of FBXO5 + ANAPC1 group -| FZR1
- CDC14A/CDC14B -> the complex of FZR1 + ANAPC1 group (dephosphorylation)
- TP53 =| CDKN1A/113446990 [CDKN1A]
- CDKN1A/113446990 [CDKN1A] -| FBXO5 (indirect effect)

## Genes
- CDK1 (113443046): cyclin-dependent kinase 1 [K02087; EC 2.7.11.22, 2.7.11.23]
- CDK4 (113445556): cyclin-dependent kinase 4 [K02089; EC 2.7.11.22]
- CDK6 (113440096): cyclin-dependent kinase 6 [K02091; EC 2.7.11.22]
- BUB3 (113439171): mitotic checkpoint protein BUB3 isoform X1 [K02180]
- CDK7 (113444947): cyclin-dependent kinase 7 [K02202; EC 2.7.11.22, 2.7.11.23]
- CDK2 (113443147): cyclin-dependent kinase 2 [K02206; EC 2.7.11.22]
- MCM5 (113433153): DNA replication licensing factor MCM5 [K02209; EC 5.6.2.3]
- MCM7 (113450547): DNA replication licensing factor MCM7 [K02210; EC 5.6.2.3]
- MCM4 (113435436): DNA replication licensing factor MCM4 [K02212; EC 5.6.2.3]
- 113453083: DNA replication licensing factor MCM4 [K02212; EC 5.6.2.3]
- CDC6 (113447406): cell division control protein 6 [K02213]
- CDC7 (113436106): cell division control protein 7 [K02214; EC 2.7.11.1]
- CHEK1 (113451811): serine/threonine-protein kinase CHEK1 [K02216; EC 2.7.11.1]
- ESPL1 (113444843): separin [K02365; EC 3.4.22.49]
- MAD2L1 (113434685): mitotic spindle assembly checkpoint protein MAD2A [K02537]
- MCM2 (113451865): DNA replication licensing factor MCM2 [K02540; EC 5.6.2.3]
- MCM3 (113444238): DNA replication licensing factor MCM3 [K02541; EC 5.6.2.3]
- MCM6 (113445474): DNA replication licensing factor MCM6 [K02542; EC 5.6.2.3]
- ORC1 (113440544): origin recognition complex subunit 1 [K02603]
- ORC2 (113433957): origin recognition complex subunit 2 isoform X1 [K02604]
- ORC3 (113455399): origin recognition complex subunit 3 isoform X1 [K02605]
- ORC4 (113434169): origin recognition complex subunit 4 [K02606]
- ORC5 (113436915): origin recognition complex subunit 5 [K02607]
- ORC6 (113445018): origin recognition complex subunit 6 [K02608]
- GSK3B (113444530): glycogen synthase kinase-3 beta isoform X1 [K03083; EC 2.7.11.26]
- SKP1 (113433748): S-phase kinase-associated protein 1 isoform X1 [K03094]
- CUL1 (113437361): cullin 1 [K03347]
- ANAPC1 (113433370): anaphase-promoting complex subunit 1 isoform X1 [K03348]
- ANAPC2 (113443890): anaphase-promoting complex subunit 2 [K03349]
- CDC27 (113447401): cell division cycle protein 27 homolog isoform X1 [K03350]
- ANAPC5 (113448678): anaphase-promoting complex subunit 5 [K03352]
- CDC16 (113440837): cell division cycle protein 16 homolog [K03353]
- 113452754: anaphase-promoting complex subunit 7 [K03354]
- ANAPC7 (113452758): anaphase-promoting complex subunit 7 [K03354]
- CDC23 (113454767): cell division cycle protein 23 homolog [K03355]
- ANAPC10 (113434740): anaphase-promoting complex subunit 10 isoform X1 [K03357]
- ANAPC11 (113437069): anaphase-promoting complex subunit 11 [K03358]
- CDC26 (113443785): anaphase-promoting complex subunit CDC26 [K03359]
- CDC20 (113440549): cell division cycle protein 20 homolog [K03363]
- FZR1 (113435251): cell division cycle 20-like protein 1, cofactor of APC complex [K03364]
- PPP2R1A (113448163): serine\/threonine-protein phosphatase 2A 65 kDa regulatory subunit A alpha isoform [K03456]
- RBX1 (113433975): E3 ubiquitin-protein ligase RBX1 [K03868; EC 2.3.2.32]
- SKP2 (113446198): F-box and leucine-rich repeat protein 1 (S-phase kinase-associated protein 2) [K03875]
- MYC (113438317): myc proto-oncogene protein isoform X1 [K04377]
- PPP2CB (113444180): serine\/threonine-protein phosphatase 2A catalytic subunit beta isoform [K04382; EC 3.1.3.16]
- GADD45A (113436028): growth arrest and DNA damage-inducible protein GADD45 alpha [K04402]
- GADD45G (113438516): growth arrest and DNA damage-inducible protein GADD45 gamma [K04402]
- GADD45B (113451154): growth arrest and DNA damage-inducible protein GADD45 beta [K04402]
- TP53 (113451334): cellular tumor antigen p53 [K04451]
- EP300 (113433979): histone acetyltransferase p300 isoform X1 [K04498; EC 2.3.1.48]
- CREBBP (113438919): CREB-binding protein isoform X1 [K04498; EC 2.3.1.48]
- SMAD2 (113445546): mothers against decapentaplegic homolog 2 [K04500]
- SMAD4 (113445700): mothers against decapentaplegic homolog 4 [K04501]
- CCND1 (113440315): G1/S-specific cyclin-D1 [K04503]
- RBL1 (113434474): retinoblastoma-like protein 1 [K04681]
- TFDP1 (113440817): transcription factor Dp-1 [K04683]
- 113448046: cyclin-dependent kinase inhibitor 2B [K04685]
- ATM (113449884): serine-protein kinase ATM isoform X1 [K04728; EC 2.7.11.1]
- PCNA (113445809): proliferating cell nuclear antigen [K04802]
- CDC25B (113451716): M-phase inducer phosphatase 2-like [K05866; EC 3.1.3.48]
- CDC25C (113449923): M-phase inducer phosphatase 3 [K05867; EC 3.1.3.48]
- CCNB1 (113445318): G2\/mitotic-specific cyclin-B1 [K05868]
- HDAC1 (113437613): histone deacetylase 1 [K06067; EC 3.5.1.98]
- HDAC2 (113455314): histone deacetylase 2 [K06067; EC 3.5.1.98]
- RB1 (113440957): retinoblastoma-associated protein isoform X1 [K06618]
- ABL1 (113443816): abelson tyrosine-protein kinase 1 [K06619; EC 2.7.10.2]
- E2F3 (113435590): transcription factor E2F3 [K06620]
- 113448044: cyclin-dependent kinase inhibitor 2A [K06621]
- CDKN2C (113440711): cyclin-dependent kinase inhibitor 2C [K06622]
- CDKN2D (113446926): cyclin-dependent kinase inhibitor 2D [K06623]
- CDKN1B (113437237): cyclin-dependent kinase inhibitor 1B [K06624]
- 113446990: cyclin-dependent kinase inhibitor 1-like [K06625]
- CDKN1A (113447800): cyclin-dependent kinase inhibitor 1-like [K06625]
- CCNE2 (113439901): G1\/S-specific cyclin-E2 [K06626]
- CCNE1 (113445031): G1\/S-specific cyclin-E1 [K06626]
- CCNA2 (113434695): cyclin-A2 [K06627]
- CCNA1 (113441678): cyclin-A1 [K06627]
- CDC45 (113446532): cell division control protein 45 [K06628]
- DBF4 (113446461): protein DBF4 [K06629]
- YWHAE (113450031): 14-3-3 protein epsilon [K06630]
- PLK1 (113438585): serine\/threonine-protein kinase PLK1 [K06631; EC 2.7.11.21]
- WEE1 (113440225): wee1-like protein kinase [K06632; EC 2.7.11.1]
- WEE2 (113451447): wee1-like protein kinase [K06632; EC 2.7.11.1]
- PKMYT1 (113443610): membrane-associated tyrosine- and threonine-specific cdc2-inhibitory kinase [K06633; EC 2.7.11.1]
- CCNH (113448231): cyclin H [K06634]
- PTTG1 (113433648): securin isoform X1 [K06635]
- SMC1B (113437474): structural maintenance of chromosomes protein 1B [K06636]
- SMC1A (113443212): structural maintenance of chromosomes protein 1A [K06636]
- BUB1B (113439213): LOW QUALITY PROTEIN: mitotic checkpoint serine\/threonine-protein kinase BUB1 beta [K06637; EC 2.7.11.1]
- CDC14A (113436149): dual specificity protein phosphatase CDC14A isoform X1 [K06639; EC 3.1.3.16, 3.1.3.48]
- CDC14B (113438501): dual specificity protein phosphatase CDC14B isoform X1 [K06639; EC 3.1.3.16, 3.1.3.48]
- ATR (113436869): serine/threonine-protein kinase ATR [K06640; EC 2.7.11.1]
- CHEK2 (113448613): serine/threonine-protein kinase CHEK2 [K06641; EC 2.7.11.1]
- PRKDC (113435437): DNA-dependent protein kinase catalytic subunit [K06642; EC 2.7.11.1]
- MDM2 (113435777): E3 ubiquitin-protein ligase Mdm2 isoform X1 [K06643; EC 2.3.2.27]
- SFN (113437510): stratifin [K06644]
- CDC25A (113451206): M-phase inducer phosphatase 1 [K06645; EC 3.1.3.48]
- SMC3 (113439098): structural maintenance of chromosomes protein 3 isoform X1 [K06669]
- RAD21 (113438268): double-strand-break repair protein rad21 homolog [K06670]
- STAG1 (113436759): cohesin subunit SA-1 isoform X1 [K06671]
- STAG2 (113437785): cohesin subunit SA-2 [K06671]
- 113440889: cohesin subunit SA-2-like isoform X1 [K06671]
- NIPBL (113444858): nipped-B-like protein [K06672]
- MAD1L1 (113438819): mitotic spindle assembly checkpoint protein MAD1 isoform X1 [K06679]
- TTK (113455227): dual specificity protein kinase TTK [K08866; EC 2.7.12.1]
- E2F2 (113437710): transcription factor E2F2 [K09389]
- CDKN1C (113440270): cyclin-dependent kinase inhibitor 1C [K09993]
- CCND3 (113446116): G1/S-specific cyclin-D3 [K10152]
- FBXO5 (113439252): F-box only protein 5 [K10292]
- ZBTB17 (113446295): zinc finger and BTB domain-containing protein 17 [K10500]
- CDT1 (113448909): DNA replication factor Cdt1 [K10727]
- ATRX (113437897): transcriptional regulator ATRX [K10779]
- MAU2 (113435287): MAU2 chromatid cohesion factor homolog [K11266]
- PDS5A (113435782): sister chromatid cohesion protein PDS5 homolog A isoform X1 [K11267]
- PDS5B (113441694): sister chromatid cohesion protein PDS5 homolog B [K11267]
- ESCO1 (113435484): N-acetyltransferase ESCO1 isoform X1 [K11268; EC 2.3.1.-]
- ESCO2 (113441601): N-acetyltransferase ESCO2 [K11268; EC 2.3.1.-]
- DDX11 (113434528): ATP-dependent DNA helicase DDX11 [K11273; EC 5.6.2.7]
- HDAC8 (113446782): histone deacetylase 8 isoform X1 [K11405; EC 3.5.1.98]
- 113434535: aurora kinase C-like [K11479; EC 2.7.11.1]
- AURKB (113450665): aurora kinase C-like [K11479; EC 2.7.11.1]
- NDC80 (113435389): kinetochore protein NDC80 homolog [K11547]
- SGO1 (113441267): shugoshin 1 [K11580]
- PPP2R5A (113433290): serine\/threonine-protein phosphatase 2A 56 kDa regulatory subunit alpha isoform isoform X1 [K11584]
- PPP2R5D (113433356): serine\/threonine-protein phosphatase 2A 56 kDa regulatory subunit delta isoform isoform X1 [K11584]
- PPP2R5C (113435010): serine\/threonine-protein phosphatase 2A 56 kDa regulatory subunit gamma isoform isoform X1 [K11584]
- PPP2R5E (113435067): serine\/threonine-protein phosphatase 2A 56 kDa regulatory subunit epsilon isoform isoform X1 [K11584]
- PPP2R5B (113447444): serine\/threonine-protein phosphatase 2A 56 kDa regulatory subunit beta isoform [K11584]
- ANAPC13 (113436788): anaphase-promoting complex subunit 13 [K12456]
- TGFB1 (113445961): transforming growth factor beta-1 [K13375]
- TGFB2 (113433267): transforming growth factor beta-2 [K13376]
- TGFB3 (113443688): transforming growth factor beta-3 [K13377]
- MAD2L2 (113450069): mitotic spindle assembly checkpoint protein MAD2B [K13728]
- YWHAQ (113432970): 14-3-3 protein beta/theta/zeta [K16197]
- YWHAB (113434401): 14-3-3 protein beta/theta/zeta [K16197]
- YWHAZ (113438228): 14-3-3 protein beta/theta/zeta [K16197]
- YWHAG (113441493): 14-3-3 protein gamma [K16198]
- RBL2 (113445050): retinoblastoma-like protein 2 [K16332]
- CDCA5 (113447437): sororin [K17390]
- E2F1 (113434456): transcription factor E2F1 [K17454]
- CCNB3 (113446806): G2\/mitotic-specific cyclin-B3 [K21771]
- TRIP13 (113437399): pachytene checkpoint protein 2 homolog [K22399]
- SMAD3 (113442052): mothers against decapentaplegic homolog 3 [K23605]
- WAPL (113443075): wings apart-like protein homolog isoform X1 [K25163]
- ANAPC15 (113451115): anaphase-promoting complex subunit 15 isoform X1 [K25228]
- ANAPC16 (113444637): anaphase-promoting complex subunit 16 isoform X1 [K25229]
- MAD2L1BP (113433159): MAD2L1-binding protein [K26093]
- MTBP (113438286): Mdm2-binding protein [K26116]
- TICRR (113442094): Treslin [K26117]

This pathway is Cell cycle - Pseudonaja textilis (eastern brown snake).
KEGG pathway ptex04110
Class: Cellular Processes > Cell growth and death

Mitotic cell cycle progression is accomplished through a reproducible sequence of events, DNA replication (S phase) and mitosis (M phase) separated temporally by gaps known as G1 and G2 phases. Cyclin-dependent kinases (CDKs) are key regulatory enzymes, each consisting of a catalytic CDK subunit and an activating cyclin subunit. CDKs regulate the cell's progression through the phases of the cell cycle by modulating the activity of key substrates. Downstream targets of CDKs include transcription factor E2F and its regulator Rb. Precise activation and inactivation of CDKs at specific points in the cell cycle are required for orderly cell division. Cyclin-CDK inhibitors (CKIs), such as p16Ink4a, p15Ink4b, p27Kip1, and p21Cip1, are involved in the negative regulation of CDK activities, thus providing a pathway through which the cell cycle is negatively regulated. Eukaryotic cells respond to DNA damage by activating signaling pathways that promote cell cycle arrest and DNA repair. In response to DNA damage, the checkpoint kinase ATM phosphorylates and activates Chk2, which in turn directly phosphorylates and activates p53 tumor suppressor protein. p53 and its transcriptional targets play an important role in both G1 and G2 checkpoints. ATR-Chk1-mediated protein degradation of Cdc25A protein phosphatase is also a mechanism conferring intra-S-phase checkpoint activation.
